MapMan bin: RNA processing > RNA surveillance > mRNA deadenylation-dependent decay > mRNA deadenylation > poly(A)-specific ribonuclease (PARN)
Species: Lonicera japonica
Database: MapMan bin assignment (PLAZA 5.0)
Identifier: 16.4.2.1.1
Parent bin: RNA processing > RNA surveillance > mRNA deadenylation-dependent decay > mRNA deadenylation

Genes assigned to this bin (1):
- Lj1A891G67
